Organism: Thermanaeromonas toyohensis ToBE. Proteins placed by automatic annotation (unreviewed entries).

Sub-pathway: D-ribose 5-phosphate from beta-D-ribopyranose
Step 1 of 2: D-ribose pyranase (EC 5.4.99.62). Genes: rbsD (SAMN00808754_0858, A0A1W1VKH9), rbsD (SAMN00808754_2322, A0A1W1VYT1)
  beta-D-ribopyranose = beta-D-ribofuranose [RHEA:25432]
Step 2 of 2: ribokinase (EC 2.7.1.15). Genes: rbsK (SAMN00808754_0857, A0A1W1VJB4)
  D-ribose + ATP = D-ribose 5-phosphate + ADP + H(+) [RHEA:13697]

Pathway: D-ribose degradation (carbohydrate metabolism) in Thermanaeromonas toyohensis ToBE.
